One subsystem of AGORA2 Lactobacillus salivarius HO66 ATCC 11741, a genome-scale metabolic model of Lactobacillus salivarius HO66 ATCC 11741, version 2.01: 7 reactions and 10 genes.
Reactions are grouped by the subsystem they have in other AGORA2 strains.

1. Galactitol-1-phosphate dehydrogenase, EC 1.1.1.251
   Galactitol 1-phosphate + Nicotinamide adenine dinucleotide <-> proton + Nicotinamide adenine dinucleotide - reduced + D-Tagatose 6-phosphate  (cytoplasm)
   Genes: 525364.3.peg.300 and 525364.3.peg.301

2. b-galactosidase, EC 3.2.1.23
   Water + Lactose -> D-Galactose + D-glucose  (cytoplasm)
   Genes: 525364.3.peg.352

3. Galactokinase, EC 2.7.1.6
   ATP + D-Galactose -> ADP + D-galactopyranose 1-phosphate + proton  (cytoplasm)
   Genes: 525364.3.peg.348

4. Galactose-1-Phosphate Uridylyltransferase, EC 2.7.7.10, 2.7.7.64
   D-galactopyranose 1-phosphate + proton + UTP <-> Diphosphate + UDP-D-galactose(2-)  (cytoplasm)
   Genes: 525364.3.peg.346 or 525364.3.peg.989

5. UDPglucose 4-Epimerase, EC 5.1.3.2
   UDPglucose <-> UDP-D-galactose(2-)  (cytoplasm)
   Genes: 525364.3.peg.1540 or 525364.3.peg.347 or 525364.3.peg.922

6. UDPglucose-Hexose-1-Phosphate Uridylyltransferase, EC 2.7.7.12
   D-galactopyranose 1-phosphate + UDPglucose <-> D-Glucose 1-phosphate + UDP-D-galactose(2-)  (cytoplasm)

7. UTP-Glucose-1-Phosphate Uridylyltransferase, EC 2.7.7.9
   D-Glucose 1-phosphate + proton + UTP <-> Diphosphate + UDPglucose  (cytoplasm)
   Genes: 525364.3.peg.1843

Subsystem: Galactose metabolism